EMBL GEMs Marivirga tractuosa DSM 4126: Nitrogen metabolism
Organism: Marivirga tractuosa DSM 4126
6 reactions and 3 genes.
The model file names no subsystems; reactions are grouped by the subsystem or pathway that their identifiers have in BiGG, VMH, KEGG or MetaCyc, so a group may be only a fragment of its pathway.

- Allantoin + H2O → Allantoate + H+ in the cytosol. Allantoinase (EC 3.5.2.5), encoded by WP_013454001.1.
- CO2 + 5,10-Methylenetetrahydrofolate + NADH + Ammonium → Glycine + NAD+ + 5,6,7,8-Tetrahydrofolate in the cytosol. GLYCL 2 (EC 2.1.2.10), encoded by WP_013453758.1.
- CO2 + H2O ⇌ Carbonic acid in the cytosol. Carboxylic acid dissociation, encoded by WP_013453558.1.
- 3 Ubiquinol-8 [cytosol] + 2 H+ [periplasm] + Nitrite [periplasm] → 3 Ubiquinone-8 [cytosol] + 2 H2O [periplasm] + Ammonium [periplasm]. Nitrite Reductase (Ubiquinole-8, periplasm), no gene assigned.
- 3 Menaquinol 8 [cytosol] + 2 H+ [periplasm] + Nitrite [periplasm] → 3 Menaquinone 8 [cytosol] + 2 H2O [periplasm] + Ammonium [periplasm]. Nitrite Reductase (Menaquinole-8, periplasm), no gene assigned.
- 2 H+ + H2O + (-)-Ureidoglycolate → CO2 + Glyoxylate + 2 Ammonium in the cytosol. Ureidoglycolate hydrolase (EC 3.5.3.19), no gene assigned.

Genes: WP_013454001.1, WP_013453758.1, WP_013453558.1